3',5'-cyclic AMP degradation in Trachymyrmex cornetzi

Class: Purine metabolism. Proteins placed by automatic annotation (unreviewed entries).

Other members. Genes: ALC57_08751 (A0A195E195)
